Organism: Lacticaseibacillus saniviri JCM 17471 = DSM 24301. Proteins placed by automatic annotation (unreviewed entries).

Sub-pathway: D-alanine from L-alanine
Step 1 of 1: alanine racemase (EC 5.1.1.1). Genes: IV56_GL000376 (A0A0R2MUI4)
  L-alanine = D-alanine [RHEA:20249]

Pathway: D-alanine biosynthesis (amino-acid biosynthesis) in Lacticaseibacillus saniviri JCM 17471 = DSM 24301.
